A KEGG organism pathway
Organism: Vibrio aquimaris (Prokaryotes > Bacteria > other Gammaproteobacteria > Vibrio)
The steps and any description are KEGG's general ones. This genome's genes are matched to them by orthology.
Only part of this genome's gene assignments is listed here.

[Reactions]
dTDP-4-dehydro-beta-L-rhamnose => dTDP-L-rhamnose. dTDP-L-rhamnose + NADP+ <=> dTDP-4-dehydro-beta-L-rhamnose + NADPH + H+ (R02777, EC 1.1.1.133). Catalysed by dTDP-4-dehydrorhamnose reductase: rmlD (FIV01_05745).
D-Glucose 1-phosphate <=> D-Glucose 6-phosphate (R08639, EC 5.4.2.2). Catalysed by phosphoglucomutase: pgm (FIV01_10945).
1D-myo-Inositol 3-phosphate => myo-Inositol. 1D-myo-Inositol 3-phosphate + H2O <=> myo-Inositol + Orthophosphate (R01187, EC 3.1.3.25). Catalysed by myo-inositol-1(or 4)-monophosphatase: suhB (FIV01_02825).

This pathway is Streptomycin biosynthesis - Vibrio aquimaris.
KEGG pathway vaq00521
Class: Metabolism > Biosynthesis of other secondary metabolites
